A KEGG organism pathway
Organism: Frigoriglobus tundricola (Prokaryotes > Bacteria > Planctomycetota > Frigoriglobus)
Genes are placed on KEGG's reference pathway by orthology. The organism may not use every step.

Reactions
  Acetyl phosphate <=> Acetate. ATP + Acetate <=> ADP + Acetyl phosphate (R00315, EC 2.7.2.1). Catalysed by acetate kinase: FTUN_0920, FTUN_2170.
  Taurine => 5-L-Glutamyl-taurine. (5-L-Glutamyl)-peptide + Taurine <=> Peptide + 5-L-Glutamyl-taurine (R01687, EC 2.3.2.2). Catalysed by gamma-glutamyltranspeptidase / glutathione hydrolase: FTUN_6997, FTUN_7530, FTUN_8768.
  L-Alanine <=> Pyruvate. L-Alanine + NAD+ + H2O <=> Pyruvate + Ammonia + NADH + H+ (R00396, EC 1.4.1.1). Catalysed by alanine dehydrogenase: FTUN_4213.

Name of this pathway: Taurine and hypotaurine metabolism - Frigoriglobus tundricola
KEGG pathway ftj00430
Class: Metabolism > Metabolism of other amino acids
